Organism: Ananas comosus
Source: MapMan bin assignment (PLAZA 5.0)

Complex (7):
Aco006463, Aco007428, Aco016923, Aco025728, LOC109710257, LOC109718280, LOC109727959

Subgroup 2 (1):
- LOC109724416 (dnaJ protein ERDJ3A)

Subgroup 3 (1):
- LOC109709268 (dnaJ protein P58IPK homolog B)

Subgroup 4 (1):
LOC109728250

Nucleotide exchange factor (1):
- LOC109710518 (heat shock 70 kDa protein 17)

Nucleotide exchange factor (1):
LOC109719824

MapMan bin: Protein homeostasis > protein quality control > ER Quality Control (ERQC) machinery > BiP chaperone system
Identifier: 19.1.1.2
Parent bin: Protein homeostasis > protein quality control > ER Quality Control (ERQC) machinery
Child terms with annotated genes: Protein homeostasis > protein quality control > ER Quality Control (ERQC) machinery > BiP chaperone system > ERdj3B-BiP-SDF2 chaperone complex (7); Protein homeostasis > protein quality control > ER Quality Control (ERQC) machinery > BiP chaperone system > co-chaperone (ERdj3a) (1); Protein homeostasis > protein quality control > ER Quality Control (ERQC) machinery > BiP chaperone system > co-chaperone (P58/ERdj6) (1); Protein homeostasis > protein quality control > ER Quality Control (ERQC) machinery > BiP chaperone system > co-chaperone (ERdj7) (1); Protein homeostasis > protein quality control > ER Quality Control (ERQC) machinery > BiP chaperone system > nucleotide exchange factor (Grp170) (1); Protein homeostasis > protein quality control > ER Quality Control (ERQC) machinery > BiP chaperone system > nucleotide exchange factor (Sil1) (1)
